Organism: Armadillidium nasatum. Proteins placed by automatic annotation (unreviewed entries).

Member: protein xylosyltransferase (EC 2.4.2.26). Genes: oxt (Anas_06047, A0A5N5SLT2)
  L-seryl-[protein] + UDP-alpha-D-xylose = 3-O-(beta-D-xylosyl)-L-seryl-[protein] + UDP + H(+) [RHEA:50192]

Pathway: heparan sulfate biosynthesis (glycan metabolism) in Armadillidium nasatum.
